MapMan bin: Enzyme classification > EC_1 oxidoreductases > EC_1.8 oxidoreductase acting on sulfur group of donor
Species: Brassica rapa
Database: MapMan bin assignment (PLAZA 5.0)
Identifier: 50.1.8
Parent bin: Enzyme classification > EC_1 oxidoreductases

Genes assigned to this bin (4):
- BraA03t13852Z
- BraA08t34741Z
- BraA10t42938Z
- BraA08t33069Z
